One subsystem of AGORA2 Sellimonas intestinalis BR72, a genome-scale metabolic model of Sellimonas intestinalis BR72, version 2.01: 122 reactions and 121 genes (part 1 of 2).

1. 1,2 diacylglycerol transport (extracellular to cytoplasm, n-C18:0)
   1,2-Diacyl-sn-glycerol (dioctadecanoyl, n-C18:0) [extracellular space] → 1,2-Diacyl-sn-glycerol (dioctadecanoyl, n-C18:0) [cytosol]

2. Acetaldehyde Reversible Transport
   Acetaldehyde [extracellular space] ⇌ Acetaldehyde [cytosol]

3. N-Acetyl-D-glucosamine transport via PEP:Pyr PTS, EC 2.7.1.69
   N-acetyl-D-glucosamine [extracellular space] + Phosphoenolpyruvate [cytosol] → N-acetyl-D-glucosamine 6-phosphate(2-) [cytosol] + Pyruvate [cytosol]
   Genes: AOA56_RS10210 and unknown genes and (AOA56_RS10210 or AOA56_RS14415)

4. acetate transporter
   Acetate [extracellular space] ⇌ Acetate [cytosol]

5. Adenosylcobalamin transport via ABC system
   Adenosylcobalamin [extracellular space] + ATP [cytosol] + Water [cytosol] → Adenosylcobalamin [cytosol] + ADP [cytosol] + proton [cytosol] + hydrogenphosphate [cytosol]
   Genes: AOA56_RS02890 and AOA56_RS02885 and AOA56_RS02880

6. L-alanyl-L-aspartate transport via ABC system
   L-alanyl-L-aspartate [extracellular space] + ATP [cytosol] + Water [cytosol] → ADP [cytosol] + L-alanyl-L-aspartate [cytosol] + proton [cytosol] + hydrogenphosphate [cytosol]
   Genes: (AOA56_RS11135 or AOA56_RS06560 or AOA56_RS13655 or AOA56_RS13285 or AOA56_RS00525 or AOA56_RS12710 or AOA56_RS04880 or AOA56_RS02270 or AOA56_RS00395 or AOA56_RS06015 or AOA56_RS11885) or (AOA56_RS00535 or AOA56_RS12700 or AOA56_RS06550 or AOA56_RS11145 or AOA56_RS13295 or AOA56_RS02260 or AOA56_RS04890 or AOA56_RS00405) or (AOA56_RS02265 or AOA56_RS11140 or AOA56_RS11890 or AOA56_RS13660 or AOA56_RS06010 or AOA56_RS04885 or AOA56_RS13290 or AOA56_RS06555 or AOA56_RS00530 or AOA56_RS12705 or AOA56_RS00400) or (AOA56_RS02765 or AOA56_RS11880) or (AOA56_RS02250 or AOA56_RS04875 or AOA56_RS11155 or AOA56_RS13305 or AOA56_RS12690 or AOA56_RS13675 or AOA56_RS00390 or AOA56_RS12905 or AOA56_RS03175)

7. L-alanyl-L-glutamine transport via ABC system
   L-alanyl-L-glutamine [extracellular space] + ATP [cytosol] + Water [cytosol] → ADP [cytosol] + L-alanyl-L-glutamine [cytosol] + proton [cytosol] + hydrogenphosphate [cytosol]
   Genes: (AOA56_RS11885 or AOA56_RS06015 or AOA56_RS00525 or AOA56_RS12710 or AOA56_RS02270 or AOA56_RS00395 or AOA56_RS04880 or AOA56_RS06560 or AOA56_RS11135 or AOA56_RS13285 or AOA56_RS13655) or (AOA56_RS04890 or AOA56_RS00405 or AOA56_RS11145 or AOA56_RS13295 or AOA56_RS02260 or AOA56_RS06550 or AOA56_RS00535 or AOA56_RS12700) or (AOA56_RS06555 or AOA56_RS13290 or AOA56_RS00530 or AOA56_RS00400 or AOA56_RS12705 or AOA56_RS02265 or AOA56_RS11890 or AOA56_RS11140 or AOA56_RS13660 or AOA56_RS04885 or AOA56_RS06010) or (AOA56_RS02765 or AOA56_RS11880) or (AOA56_RS03175 or AOA56_RS13675 or AOA56_RS00390 or AOA56_RS12905 or AOA56_RS12690 or AOA56_RS04875 or AOA56_RS11155 or AOA56_RS13305 or AOA56_RS02250)

8. L-alanyl-L-glutamate transport via ABC system
   L-alanyl-L-glutamate [extracellular space] + ATP [cytosol] + Water [cytosol] → ADP [cytosol] + L-alanyl-L-glutamate [cytosol] + proton [cytosol] + hydrogenphosphate [cytosol]
   Genes: (AOA56_RS06015 or AOA56_RS11885 or AOA56_RS13285 or AOA56_RS13655 or AOA56_RS06560 or AOA56_RS11135 or AOA56_RS02270 or AOA56_RS00395 or AOA56_RS04880 or AOA56_RS00525 or AOA56_RS12710) or (AOA56_RS13295 or AOA56_RS02260 or AOA56_RS11145 or AOA56_RS00405 or AOA56_RS04890 or AOA56_RS12700 or AOA56_RS00535 or AOA56_RS06550) or (AOA56_RS00530 or AOA56_RS12705 or AOA56_RS00400 or AOA56_RS06555 or AOA56_RS13290 or AOA56_RS13660 or AOA56_RS04885 or AOA56_RS06010 or AOA56_RS02265 or AOA56_RS11890 or AOA56_RS11140) or (AOA56_RS02765 or AOA56_RS11880) or (AOA56_RS03175 or AOA56_RS12905 or AOA56_RS00390 or AOA56_RS13675 or AOA56_RS12690 or AOA56_RS13305 or AOA56_RS11155 or AOA56_RS04875 or AOA56_RS02250)

9. L-alanylglycine transport via ABC system
   L-alanylglycine [extracellular space] + ATP [cytosol] + Water [cytosol] → ADP [cytosol] + L-alanylglycine [cytosol] + proton [cytosol] + hydrogenphosphate [cytosol]
   Genes: (AOA56_RS06015 or AOA56_RS11885 or AOA56_RS06560 or AOA56_RS11135 or AOA56_RS13285 or AOA56_RS13655 or AOA56_RS00525 or AOA56_RS12710 or AOA56_RS00395 or AOA56_RS02270 or AOA56_RS04880) or (AOA56_RS13295 or AOA56_RS02260 or AOA56_RS11145 or AOA56_RS00405 or AOA56_RS04890 or AOA56_RS12700 or AOA56_RS00535 or AOA56_RS06550) or (AOA56_RS13290 or AOA56_RS06555 or AOA56_RS00530 or AOA56_RS12705 or AOA56_RS00400 or AOA56_RS02265 or AOA56_RS11140 or AOA56_RS11890 or AOA56_RS13660 or AOA56_RS06010 or AOA56_RS04885) or (AOA56_RS11880 or AOA56_RS02765) or (AOA56_RS12690 or AOA56_RS13675 or AOA56_RS00390 or AOA56_RS12905 or AOA56_RS03175 or AOA56_RS02250 or AOA56_RS11155 or AOA56_RS04875 or AOA56_RS13305)

10. L-alanyl-L-histidine transport via ABC system
   L-alanyl-L-histidine [extracellular space] + ATP [cytosol] + Water [cytosol] → ADP [cytosol] + L-alanyl-L-histidine [cytosol] + proton [cytosol] + hydrogenphosphate [cytosol]
   Genes: (AOA56_RS11885 or AOA56_RS06015 or AOA56_RS12710 or AOA56_RS00525 or AOA56_RS04880 or AOA56_RS00395 or AOA56_RS02270 or AOA56_RS11135 or AOA56_RS06560 or AOA56_RS13655 or AOA56_RS13285) or (AOA56_RS04890 or AOA56_RS00405 or AOA56_RS11145 or AOA56_RS13295 or AOA56_RS02260 or AOA56_RS06550 or AOA56_RS00535 or AOA56_RS12700) or (AOA56_RS13660 or AOA56_RS04885 or AOA56_RS06010 or AOA56_RS02265 or AOA56_RS11890 or AOA56_RS11140 or AOA56_RS00530 or AOA56_RS00400 or AOA56_RS12705 or AOA56_RS06555 or AOA56_RS13290) or (AOA56_RS11880 or AOA56_RS02765) or (AOA56_RS03175 or AOA56_RS12905 or AOA56_RS00390 or AOA56_RS13675 or AOA56_RS12690 or AOA56_RS13305 or AOA56_RS11155 or AOA56_RS04875 or AOA56_RS02250)

11. L-alanyl-L-leucine transport via ABC system
   L-alanyl-L-leucine [extracellular space] + ATP [cytosol] + Water [cytosol] → ADP [cytosol] + L-alanyl-L-leucine [cytosol] + proton [cytosol] + hydrogenphosphate [cytosol]
   Genes: (AOA56_RS02270 or AOA56_RS00395 or AOA56_RS04880 or AOA56_RS00525 or AOA56_RS12710 or AOA56_RS13285 or AOA56_RS13655 or AOA56_RS06560 or AOA56_RS11135 or AOA56_RS11885 or AOA56_RS06015) or (AOA56_RS00535 or AOA56_RS12700 or AOA56_RS06550 or AOA56_RS11145 or AOA56_RS13295 or AOA56_RS02260 or AOA56_RS04890 or AOA56_RS00405) or (AOA56_RS13290 or AOA56_RS06555 or AOA56_RS00530 or AOA56_RS00400 or AOA56_RS12705 or AOA56_RS02265 or AOA56_RS11140 or AOA56_RS11890 or AOA56_RS13660 or AOA56_RS06010 or AOA56_RS04885) or (AOA56_RS11880 or AOA56_RS02765) or (AOA56_RS12905 or AOA56_RS00390 or AOA56_RS13675 or AOA56_RS03175 or AOA56_RS12690 or AOA56_RS13305 or AOA56_RS11155 or AOA56_RS04875 or AOA56_RS02250)

12. L-alanyl-L-threonine transport via ABC system
   L-alanyl-L-threonine [extracellular space] + ATP [cytosol] + Water [cytosol] → ADP [cytosol] + L-alanyl-L-threonine [cytosol] + proton [cytosol] + hydrogenphosphate [cytosol]
   Genes: (AOA56_RS06015 or AOA56_RS11885 or AOA56_RS06560 or AOA56_RS11135 or AOA56_RS13285 or AOA56_RS13655 or AOA56_RS00525 or AOA56_RS12710 or AOA56_RS02270 or AOA56_RS00395 or AOA56_RS04880) or (AOA56_RS02260 or AOA56_RS13295 or AOA56_RS11145 or AOA56_RS00405 or AOA56_RS04890 or AOA56_RS12700 or AOA56_RS00535 or AOA56_RS06550) or (AOA56_RS13660 or AOA56_RS06010 or AOA56_RS04885 or AOA56_RS02265 or AOA56_RS11140 or AOA56_RS11890 or AOA56_RS00530 or AOA56_RS12705 or AOA56_RS00400 or AOA56_RS13290 or AOA56_RS06555) or (AOA56_RS11880 or AOA56_RS02765) or (AOA56_RS00390 or AOA56_RS13675 or AOA56_RS12905 or AOA56_RS03175 or AOA56_RS12690 or AOA56_RS11155 or AOA56_RS04875 or AOA56_RS13305 or AOA56_RS02250)

13. Allatoin transport in via proton symport
   Allantoin [extracellular space] + proton [extracellular space] ⇌ Allantoin [cytosol] + proton [cytosol]
   Genes: AOA56_RS11910 or AOA56_RS07665

14. arbutin transport via PEP:Pyr PTS
   Arbutin [extracellular space] + Phosphoenolpyruvate [cytosol] → Arbutin 6-phosphate [cytosol] + Pyruvate [cytosol]
   Genes: unknown gene and AOA56_RS10210 and unknown gene and (AOA56_RS10210 or AOA56_RS14415) and unknown gene

15. L-arabinose transport via ABC system, EC 3.6.3.17
   L-arabinose [extracellular space] + ATP [cytosol] + Water [cytosol] → ADP [cytosol] + L-arabinose [cytosol] + proton [cytosol] + hydrogenphosphate [cytosol]
   Genes: (AOA56_RS11090 and AOA56_RS11095 and AOA56_RS11085) or (AOA56_RS00075 or AOA56_RS00520 or AOA56_RS00450)

16. arsenobetaine transport in via proton symport
   Arsenobetaine [extracellular space] + proton [extracellular space] ⇌ Arsenobetaine [cytosol] + proton [cytosol]
   Genes: AOA56_RS07755

17. Biotin transport via ABC system
   ATP [cytosol] + Biotin [extracellular space] + Water [cytosol] → ADP [cytosol] + Biotin [cytosol] + proton [cytosol] + hydrogenphosphate [cytosol]
   Genes: AOA56_RS09320

18. butanesulfonate transport via ABC system
   ATP [cytosol] + butanesulfonate [extracellular space] + Water [cytosol] → ADP [cytosol] + butanesulfonate [cytosol] + proton [cytosol] + hydrogenphosphate [cytosol]
   Genes: AOA56_RS06195 and unknown genes

19. Calcium transport via proton antiport, irreversible
   calcium(2+) [extracellular space] + proton [cytosol] → calcium(2+) [cytosol] + proton [extracellular space]

20. Cob(1)alamin transport via ABC system, EC 3.6.3.33
   ATP [cytosol] + Cob(I)alamin [extracellular space] + Water [cytosol] → ADP [cytosol] + Cob(I)alamin [cytosol] + proton [cytosol] + hydrogenphosphate [cytosol]
   Genes: unknown gene and AOA56_RS02885 and AOA56_RS02890 and AOA56_RS02880

21. Cob(II)alamin transport via ABC system
   ATP [cytosol] + Cob(II)alamin [extracellular space] + Water [cytosol] → ADP [cytosol] + Cob(II)alamin [cytosol] + proton [cytosol] + hydrogenphosphate [cytosol]
   Genes: AOA56_RS02890 and AOA56_RS02885 and AOA56_RS02880

22. cadmium transport out via ABC system, EC 3.6.3.3, 3.6.3.46
   ATP [cytosol] + Cadmium [cytosol] + Water [cytosol] → ADP [cytosol] + Cadmium [extracellular space] + proton [cytosol] + hydrogenphosphate [cytosol]
   Genes: AOA56_RS08975 or AOA56_RS06135 or AOA56_RS06130 or AOA56_RS06115 or AOA56_RS13855

23. cellobiose transport via PEPPyr PTS
   cellobiose [extracellular space] + Phosphoenolpyruvate [cytosol] → 6-Phospho-beta-D-glucosyl-(1,4)-D-glucose [cytosol] + Pyruvate [cytosol]
   Genes: (AOA56_RS09630 and AOA56_RS09625) or AOA56_RS09620

24. L-cysteinylglycine transport via ABC system
   ATP [cytosol] + L-cysteinylglycine [extracellular space] + Water [cytosol] → ADP [cytosol] + L-cysteinylglycine [cytosol] + proton [cytosol] + hydrogenphosphate [cytosol]
   Genes: (AOA56_RS13655 or AOA56_RS13285 or AOA56_RS11135 or AOA56_RS06560 or AOA56_RS04880 or AOA56_RS00395 or AOA56_RS02270 or AOA56_RS00525 or AOA56_RS12710 or AOA56_RS06015 or AOA56_RS11885) or (AOA56_RS00405 or AOA56_RS04890 or AOA56_RS13295 or AOA56_RS02260 or AOA56_RS11145 or AOA56_RS06550 or AOA56_RS12700 or AOA56_RS00535) or (AOA56_RS06010 or AOA56_RS04885 or AOA56_RS13660 or AOA56_RS11140 or AOA56_RS11890 or AOA56_RS02265 or AOA56_RS12705 or AOA56_RS00400 or AOA56_RS00530 or AOA56_RS13290 or AOA56_RS06555) or (AOA56_RS02765 or AOA56_RS11880) or (AOA56_RS04875 or AOA56_RS11155 or AOA56_RS13305 or AOA56_RS02250 or AOA56_RS13675 or AOA56_RS00390 or AOA56_RS12905 or AOA56_RS03175 or AOA56_RS12690)

25. CO2 Transporter via Diffusion
   Carbon dioxide [extracellular space] ⇌ Carbon dioxide [cytosol]

26. cobalt transport in/out via permease (no H+)
   Co2+ [cytosol] ⇌ Co2+ [extracellular space]
   Genes: AOA56_RS05910

27. chromate transport out via proton antiport
   chromate [cytosol] + proton [extracellular space] ⇌ chromate [extracellular space] + proton [cytosol]
   Genes: AOA56_RS04055

28. cytosine transport in via proton symport
   cytosine [extracellular space] + proton [extracellular space] → cytosine [cytosol] + proton [cytosol]
   Genes: AOA56_RS07665 or AOA56_RS11910

29. M-diaminopimelic acid ABC transport
   meso-2,6-Diaminoheptanedioate [extracellular space] + ATP [cytosol] + Water [cytosol] → meso-2,6-Diaminoheptanedioate [cytosol] + ADP [cytosol] + proton [cytosol] + hydrogenphosphate [cytosol]

30. 2-dehydro-3-deoxy-D-gluconate transport via proton symport, reversible
   2-Dehydro-3-deoxy-D-gluconate [extracellular space] + proton [extracellular space] ⇌ 2-Dehydro-3-deoxy-D-gluconate [cytosol] + proton [cytosol]
   Genes: AOA56_RS11960 or AOA56_RS08445

31. Dextrin uptake via ABC transporter
   ATP [cytosol] + Dextrin [extracellular space] + Water [cytosol] → ADP [cytosol] + Dextrin [cytosol] + proton [cytosol] + hydrogenphosphate [cytosol]

32. Deoxyribose transport via ABC system
   ATP [cytosol] + 2-deoxy-D-ribose [extracellular space] + Water [cytosol] → ADP [cytosol] + 2-deoxy-D-ribose [cytosol] + proton [cytosol] + hydrogenphosphate [cytosol]
   Genes: (AOA56_RS03030 or AOA56_RS12620 or AOA56_RS03140) and unknown genes and (AOA56_RS12615 or AOA56_RS03135)

33. ethanesulfonate transport via ABC system
   ATP [cytosol] + ethanesulfonate [extracellular space] + Water [cytosol] → ADP [cytosol] + ethanesulfonate [cytosol] + proton [cytosol] + hydrogenphosphate [cytosol]
   Genes: unknown genes and AOA56_RS06195

34. ethanol reversible transport via proton symport
   Ethanol [extracellular space] + proton [extracellular space] ⇌ Ethanol [cytosol] + proton [cytosol]

35. iron (II) transport via ABC system
   ATP [cytosol] + Fe2+ [extracellular space] + Water [cytosol] → ADP [cytosol] + Fe2+ [cytosol] + proton [cytosol] + hydrogenphosphate [cytosol]
   Genes: AOA56_RS10385 or AOA56_RS00650

36. iron (III) transport via ABC system, EC 3.6.3.30
   ATP [cytosol] + Fe3+ [extracellular space] + Water [cytosol] → ADP [cytosol] + Fe3+ [cytosol] + proton [cytosol] + hydrogenphosphate [cytosol]

37. Folate Transport via Proton Symport
   Folate [extracellular space] + proton [extracellular space] ⇌ Folate [cytosol] + proton [cytosol]

38. formate transport via diffusion
   Formate [extracellular space] ⇌ Formate [cytosol]

39. D-fructose transport via PEP:Pyr PTS
   D-Fructose [extracellular space] + Phosphoenolpyruvate [cytosol] → D-Fructose 1-phosphate [cytosol] + Pyruvate [cytosol]
   Genes: (AOA56_RS10210 or AOA56_RS14415) and AOA56_RS11565 and AOA56_RS11565 and AOA56_RS10210 and AOA56_RS11565

40. Galactitol transport via PEP:Pyr PTS
   galactitol [extracellular space] + Phosphoenolpyruvate [cytosol] → Galactitol 1-phosphate [cytosol] + Pyruvate [cytosol]
   Genes: unknown gene and AOA56_RS10210 and unknown genes and (AOA56_RS10210 or AOA56_RS14415)

41. D-glucosamine transport via PEP:Pyr PTS
   D-Glucosamine [extracellular space] + Phosphoenolpyruvate [cytosol] → D-Glucosamine 6-phosphate [cytosol] + Pyruvate [cytosol]
   Genes: (AOA56_RS14415 or AOA56_RS10210) and AOA56_RS10210

42. D-glucose transport via ABC system, EC 3.6.3.17
   ATP [cytosol] + D-glucose [extracellular space] + Water [cytosol] → ADP [cytosol] + D-glucose [cytosol] + proton [cytosol] + hydrogenphosphate [cytosol]
   Genes: (AOA56_RS11095 and AOA56_RS11090 and AOA56_RS11085) or (AOA56_RS00450 or AOA56_RS00075 or AOA56_RS00520)

43. D-glucose transport via PEP:Pyr PTS
   D-glucose [extracellular space] + Phosphoenolpyruvate [cytosol] → D-Glucose 6-phosphate [cytosol] + Pyruvate [cytosol]
   Genes: unknown genes and AOA56_RS10210) or (AOA56_RS10210 and unknown gene and AOA56_RS10210 and unknown gene and (AOA56_RS14415 or AOA56_RS10210)) or (AOA56_RS10510 and AOA56_RS10510)

44. Glycyl-L-asparagine transport via ABC system
   ATP [cytosol] + Glycyl-L-asparagine [extracellular space] + Water [cytosol] → ADP [cytosol] + Glycyl-L-asparagine [cytosol] + proton [cytosol] + hydrogenphosphate [cytosol]
   Genes: (AOA56_RS06015 or AOA56_RS11885 or AOA56_RS13655 or AOA56_RS13285 or AOA56_RS11135 or AOA56_RS06560 or AOA56_RS04880 or AOA56_RS02270 or AOA56_RS00395 or AOA56_RS00525 or AOA56_RS12710) or (AOA56_RS04890 or AOA56_RS00405 or AOA56_RS11145 or AOA56_RS13295 or AOA56_RS02260 or AOA56_RS06550 or AOA56_RS00535 or AOA56_RS12700) or (AOA56_RS00530 or AOA56_RS12705 or AOA56_RS00400 or AOA56_RS06555 or AOA56_RS13290 or AOA56_RS13660 or AOA56_RS06010 or AOA56_RS04885 or AOA56_RS02265 or AOA56_RS11890 or AOA56_RS11140) or (AOA56_RS11880 or AOA56_RS02765) or (AOA56_RS03175 or AOA56_RS12905 or AOA56_RS00390 or AOA56_RS13675 or AOA56_RS12690 or AOA56_RS13305 or AOA56_RS11155 or AOA56_RS04875 or AOA56_RS02250)

45. Glycyl-L-aspartate transport via ABC system
   ATP [cytosol] + Glycyl-L-aspartate [extracellular space] + Water [cytosol] → ADP [cytosol] + Glycyl-L-aspartate [cytosol] + proton [cytosol] + hydrogenphosphate [cytosol]
   Genes: (AOA56_RS04880 or AOA56_RS00395 or AOA56_RS02270 or AOA56_RS00525 or AOA56_RS12710 or AOA56_RS13655 or AOA56_RS13285 or AOA56_RS11135 or AOA56_RS06560 or AOA56_RS11885 or AOA56_RS06015) or (AOA56_RS06550 or AOA56_RS12700 or AOA56_RS00535 or AOA56_RS00405 or AOA56_RS04890 or AOA56_RS13295 or AOA56_RS02260 or AOA56_RS11145) or (AOA56_RS04885 or AOA56_RS06010 or AOA56_RS13660 or AOA56_RS11140 or AOA56_RS11890 or AOA56_RS02265 or AOA56_RS12705 or AOA56_RS00400 or AOA56_RS00530 or AOA56_RS13290 or AOA56_RS06555) or (AOA56_RS02765 or AOA56_RS11880) or (AOA56_RS11155 or AOA56_RS04875 or AOA56_RS13305 or AOA56_RS02250 or AOA56_RS03175 or AOA56_RS00390 or AOA56_RS13675 or AOA56_RS12905 or AOA56_RS12690)

46. Glycine betaine transport via proton symport, reversible
   glycine betaine [extracellular space] + proton [extracellular space] ⇌ glycine betaine [cytosol] + proton [cytosol]
   Genes: AOA56_RS07755

47. sn-Glycerol 3-phosphate transport via ABC system, EC 3.6.3.20
   ATP [cytosol] + Glycerol 3-phosphate [extracellular space] + Water [cytosol] → ADP [cytosol] + Glycerol 3-phosphate [cytosol] + proton [cytosol] + hydrogenphosphate [cytosol]
   Genes: (AOA56_RS00505 or AOA56_RS00465) or AOA56_RS00510 or AOA56_RS00515

48. Gly-Cys ABC transporter
   ATP [cytosol] + Gly-Cys [extracellular space] + Water [cytosol] → ADP [cytosol] + Gly-Cys [cytosol] + proton [cytosol] + hydrogenphosphate [cytosol]
   Genes: (AOA56_RS04880 or AOA56_RS02270 or AOA56_RS00395 or AOA56_RS00525 or AOA56_RS12710 or AOA56_RS13655 or AOA56_RS13285 or AOA56_RS11135 or AOA56_RS06560 or AOA56_RS11885 or AOA56_RS06015) or (AOA56_RS00405 or AOA56_RS04890 or AOA56_RS13295 or AOA56_RS02260 or AOA56_RS11145 or AOA56_RS06550 or AOA56_RS12700 or AOA56_RS00535) or (AOA56_RS04885 or AOA56_RS06010 or AOA56_RS13660 or AOA56_RS11140 or AOA56_RS11890 or AOA56_RS02265 or AOA56_RS00400 or AOA56_RS12705 or AOA56_RS00530 or AOA56_RS13290 or AOA56_RS06555) or (AOA56_RS11880 or AOA56_RS02765) or (AOA56_RS12690 or AOA56_RS03175 or AOA56_RS00390 or AOA56_RS13675 or AOA56_RS12905 or AOA56_RS02250 or AOA56_RS04875 or AOA56_RS11155 or AOA56_RS13305)

49. Glycyl-L-glutamine transport via ABC system
   ATP [cytosol] + Glycyl-L-glutamine [extracellular space] + Water [cytosol] → ADP [cytosol] + Glycyl-L-glutamine [cytosol] + proton [cytosol] + hydrogenphosphate [cytosol]
   Genes: (AOA56_RS11885 or AOA56_RS06015 or AOA56_RS00525 or AOA56_RS12710 or AOA56_RS04880 or AOA56_RS02270 or AOA56_RS00395 or AOA56_RS11135 or AOA56_RS06560 or AOA56_RS13655 or AOA56_RS13285) or (AOA56_RS13295 or AOA56_RS02260 or AOA56_RS11145 or AOA56_RS00405 or AOA56_RS04890 or AOA56_RS12700 or AOA56_RS00535 or AOA56_RS06550) or (AOA56_RS13660 or AOA56_RS04885 or AOA56_RS06010 or AOA56_RS02265 or AOA56_RS11140 or AOA56_RS11890 or AOA56_RS00530 or AOA56_RS12705 or AOA56_RS00400 or AOA56_RS13290 or AOA56_RS06555) or (AOA56_RS02765 or AOA56_RS11880) or (AOA56_RS13305 or AOA56_RS04875 or AOA56_RS11155 or AOA56_RS02250 or AOA56_RS03175 or AOA56_RS12905 or AOA56_RS00390 or AOA56_RS13675 or AOA56_RS12690)

50. Glycyl-L-glutamate transport via ABC system
   ATP [cytosol] + Glycyl-L-glutamate [extracellular space] + Water [cytosol] → ADP [cytosol] + Glycyl-L-glutamate [cytosol] + proton [cytosol] + hydrogenphosphate [cytosol]
   Genes: (AOA56_RS02270 or AOA56_RS00395 or AOA56_RS04880 or AOA56_RS00525 or AOA56_RS12710 or AOA56_RS13285 or AOA56_RS13655 or AOA56_RS06560 or AOA56_RS11135 or AOA56_RS11885 or AOA56_RS06015) or (AOA56_RS12700 or AOA56_RS00535 or AOA56_RS06550 or AOA56_RS13295 or AOA56_RS02260 or AOA56_RS11145 or AOA56_RS00405 or AOA56_RS04890) or (AOA56_RS00400 or AOA56_RS12705 or AOA56_RS00530 or AOA56_RS13290 or AOA56_RS06555 or AOA56_RS04885 or AOA56_RS06010 or AOA56_RS13660 or AOA56_RS11140 or AOA56_RS11890 or AOA56_RS02265) or (AOA56_RS02765 or AOA56_RS11880) or (AOA56_RS13305 or AOA56_RS04875 or AOA56_RS11155 or AOA56_RS02250 or AOA56_RS03175 or AOA56_RS12905 or AOA56_RS00390 or AOA56_RS13675 or AOA56_RS12690)

51. Transport of Glycylleucine by the Apical Pept1 Amino Acid Transporters
   Glycylleucine [extracellular space] + proton [extracellular space] → Glycylleucine [cytosol] + proton [cytosol]
   Genes: (AOA56_RS11885 or AOA56_RS06015 or AOA56_RS00525 or AOA56_RS12710 or AOA56_RS02270 or AOA56_RS00395 or AOA56_RS04880 or AOA56_RS06560 or AOA56_RS11135 or AOA56_RS13285 or AOA56_RS13655) or (AOA56_RS06550 or AOA56_RS12700 or AOA56_RS00535 or AOA56_RS00405 or AOA56_RS04890 or AOA56_RS13295 or AOA56_RS02260 or AOA56_RS11145) or (AOA56_RS11140 or AOA56_RS11890 or AOA56_RS02265 or AOA56_RS04885 or AOA56_RS06010 or AOA56_RS13660 or AOA56_RS13290 or AOA56_RS06555 or AOA56_RS12705 or AOA56_RS00400 or AOA56_RS00530) or (AOA56_RS11880 or AOA56_RS02765) or (AOA56_RS11155 or AOA56_RS04875 or AOA56_RS13305 or AOA56_RS02250 or AOA56_RS00390 or AOA56_RS13675 or AOA56_RS12905 or AOA56_RS03175 or AOA56_RS12690)

Subsystem: Transport, extracellular